# Chromatin organisation > post-translational histone modification > histone lysine methylation > class-I histone methyltransferase activities > PRC2 histone methylation complex > associated protein factors > chromatin-silencing modulator (BLI)

Organism: Brassica rapa
Source: MapMan bin assignment (PLAZA 5.0)

Genes assigned to this bin (2):
- BraA03t13490Z
- BraA07t28601Z

Identifier: 12.3.3.2.1.2.3
Parent bin: Chromatin organisation > post-translational histone modification > histone lysine methylation > class-I histone methyltransferase activities > PRC2 histone methylation complex > associated protein factors
